Glycogen biosynthesis in Sphingobacterium alkalisoli

Class: Glycan biosynthesis. Proteins placed by automatic annotation (unreviewed entries).

Member: starch synthase (EC 2.4.1.21). Genes: glgA (FAZ19_09015, A0A4U0H5K8)
  [(1->4)-alpha-D-glucosyl](n) + ADP-alpha-D-glucose = [(1->4)-alpha-D-glucosyl](n+1) + ADP + H(+) [RHEA:18189]
Other members. Genes: glgB (FAZ19_09010, A0A4U0H6T6)
